Glutamate metabolism in Sphingobium yanoikuyae ATCC 51230
Subsystem of EMBL GEMs Sphingobium yanoikuyae ATCC 51230, a genome-scale metabolic model of Sphingobium yanoikuyae ATCC 51230. It holds 4 reactions and 5 genes.
The model file names no subsystems; reactions are grouped by the subsystem or pathway that their identifiers have in BiGG, VMH, KEGG or MetaCyc, so a group may be only a fragment of its pathway.

- ATP + L-Glutamate + Ammonium → ADP + L-Glutamine + H+ + Phosphate in the cytosol. Glutamine synthetase (EC 6.3.1.2), encoded by glnA [WP_004207550_1].
- L-Glutamine + H2O → L-Glutamate + Ammonium in the cytosol. Glutaminase (EC 6.3.5.5), encoded by WP_004207678.1.
- L-Glutamate + H2O + Nicotinamide adenine dinucleotide → 2-Oxoglutarate + H+ + Nicotinamide adenine dinucleotide - reduced + Ammonium in the cytosol. Glutamate dehydrogenase  NAD (EC 1.4.1.4), encoded by WP_004210507.1.
- 2-Oxoglutarate + L-Glutamine + H+ + Nicotinamide adenine dinucleotide phosphate - reduced → 2 L-Glutamate + Nicotinamide adenine dinucleotide phosphate in the cytosol. Glutamate synthase (NADPH) (EC 1.4.1.13), encoded by gltB [WP_004209810_1] and WP_004209812.1.

Genes: glnA, WP_004210507.1, WP_004207678.1, gltB, WP_004209812.1